Protoporphyrin-IX biosynthesis in Acrocarpospora macrocephala

Class: Porphyrin-containing compound metabolism. Proteins placed by automatic annotation (unreviewed entries).

Sub-pathway: 5-aminolevulinate from L-glutamyl-tRNA(Glu)
Step 1 of 2: glutamyl-tRNA reductase (EC 1.2.1.70). Genes: hemA (Amac_017870, A0A5M3WJI5)
  (S)-4-amino-5-oxopentanoate + tRNA(Glu) + NADP(+) = L-glutamyl-tRNA(Glu) + NADPH + H(+) [RHEA:12344]
Step 2 of 2: glutamate-1-semialdehyde 2,1-aminomutase (EC 5.4.3.8). Genes: hemL_1 (Amac_017820, A0A5M3WGF1)
  (S)-4-amino-5-oxopentanoate = 5-aminolevulinate [RHEA:14265]

Sub-pathway: coproporphyrinogen-III from 5-aminolevulinate
Step 1 of 4: porphobilinogen synthase (EC 4.2.1.24). Genes: hemB (Amac_017840, A0A5M3WJ43)
  2 5-aminolevulinate = porphobilinogen + 2 H2O + H(+) [RHEA:24064]
Step 4 of 4: uroporphyrinogen decarboxylase (EC 4.1.1.37). Genes: hemE (Amac_068440, A0A5M3WUW4)
  uroporphyrinogen III + 4 H(+) = coproporphyrinogen III + 4 CO2 [RHEA:19865]
